Cysteine biosynthesis in Imperialibacter roseus P4T

Genome GCF_032999765.1 (Bacteroidota); 6 of 8 orthologous groups present.

- CysN, Sulfate adenylyltransferase large subunit (COG2895; EC 2.7.7.4): RT717_RS24915 (WP_317489047.1, 420 aa)
- CysC, Adenylylsulfate kinase (COG0529; EC 2.7.1.25): RT717_RS24925 (WP_317489048.1, 202 aa)
- CysH, Phosphoadenylyl sulfate (PAPS) reductase (COG0175; EC 1.8.4.8): RT717_RS13715 (WP_317492302.1, 218 aa), RT717_RS18460 (WP_317487861.1, 378 aa), RT717_RS24920 (WP_152001311.1, 301 aa)
- CysI, Sulfite reductase beta subunit (hemoprotein) (COG0155; EC 1.8.1.2): RT717_RS07755 (WP_317491166.1, 476 aa), RT717_RS21520 (WP_317488417.1, 707 aa)
- CysE, Serine acetyltransferase (COG1045; EC 2.3.1.30): RT717_RS02495 (WP_317490168.1, 279 aa), RT717_RS03120 (WP_317490284.1, 211 aa), RT717_RS20005 (WP_317488128.1, 199 aa), RT717_RS20045 (WP_317488135.1, 174 aa)
- CysK, Cysteine synthase (COG0031; EC 2.5.1.47): RT717_RS02500 (WP_317490169.1, 292 aa), RT717_RS19880 (WP_317488102.1, 457 aa)
Not found in this genome: MET3 (COG2046), CysJ (COG0369)
